A KEGG organism pathway
Organism: Podospora pseudocomata (Eukaryotes > Fungi > Ascomycetes > Sordariomycetes)
The steps and any description are KEGG's general ones. This genome's genes are matched to them by orthology.

## Genes
QC762_0023620 (87902658): uncharacterized protein [K01934; EC 6.3.3.2]
ADE3 (87909626): tetrahydrofolate synthase [K00288; EC 1.5.1.5, 3.5.4.9, 6.3.4.3]
MET12 (87907727): methylenetetrahydrofolate reductase 1 [K25004; EC 1.5.1.53]
MET13 (87911862): methylenetetrahydrofolate reductase (NAD(P)H) met13 [K25004; EC 1.5.1.53]
YCF1_2 (87904136): ATP-binding cassette glutathione S-conjugate transporter ycf1 [K05665; EC 7.6.2.3]

The pathway described above: Folate transport and metabolism - Podospora pseudocomata
KEGG pathway ppsd04981
Class: Organismal Systems > Digestive system
